Solute transport > porins > outer membrane porin (OEP23)
Eragrostis curvula, MapMan bin assignment (PLAZA 5.0)

Identifier: 24.4.3
Parent bin: Solute transport > porins

Genes assigned to this bin (1):
- EJB05_08320
